Tricarboxylic acid cycle in Lutimaribacter saemankumensis

Class: Carbohydrate metabolism. Proteins placed by automatic annotation (unreviewed entries).

Sub-pathway: isocitrate from oxaloacetate
Step 1 of 2: citrate synthase (unknown stereospecificity) (EC 2.3.3.16); citrate (Si)-synthase (EC 2.3.3.1). Genes: SAMN05421850_101231 (A0A1G8GUS4)
  oxaloacetate + acetyl-CoA + H2O = citrate + CoA + H(+) [RHEA:16845]
Step 2 of 2: aconitate hydratase (EC 4.2.1.3); 2-methylisocitrate dehydratase (EC 4.2.1.99). Genes: SAMN05421850_101613 (A0A1G8HQT0)
  citrate = D-threo-isocitrate [RHEA:10336]
  (2S,3R)-3-hydroxybutane-1,2,3-tricarboxylate = 2-methyl-cis-aconitate + H2O [RHEA:17941]

Sub-pathway: succinate from succinyl-CoA (ligase route)
Step 1 of 1: succinate--CoA ligase (ADP-forming) (EC 6.2.1.5); succinate--CoA ligase (GDP-forming) (EC 6.2.1.4). Genes: sucD (SAMN05421850_102157, A0A1G8JJ16)
  succinate + ATP + CoA = succinyl-CoA + ADP + phosphate [RHEA:17661]
  GTP + succinate + CoA = succinyl-CoA + GDP + phosphate [RHEA:22120]
Step 1 of 1: succinate--CoA ligase (ADP-forming) (EC 6.2.1.5); succinate--CoA ligase (GDP-forming) (EC 6.2.1.4); malate--CoA ligase (EC 6.2.1.9). Genes: sucC (SAMN05421850_102156, A0A1G8JII0)
  succinate + ATP + CoA = succinyl-CoA + ADP + phosphate [RHEA:17661]
  GTP + succinate + CoA = succinyl-CoA + GDP + phosphate [RHEA:22120]
  (S)-malate + ATP + CoA = (S)-malyl-CoA + ADP + phosphate [RHEA:26193]

Sub-pathway: fumarate from succinate (eukaryal route)
Step 1 of 1: succinate dehydrogenase (EC 1.3.5.1). Genes: SAMN05421850_102142 (A0A1G8JGT9), SAMN05421850_102145 (A0A1G8JIW9)
  a quinone + succinate = fumarate + a quinol [RHEA:40523]

Sub-pathway: (S)-malate from fumarate
Step 1 of 1: fumarate hydratase (EC 4.2.1.2). Genes: fumC (SAMN05421850_101294, A0A1G8GZN0)
  (S)-malate = fumarate + H2O [RHEA:12460]

Not placed at a step:
Other members. Genes: SAMN05421850_102146 (A0A1G8JIZ8)
